Fatty acid biosynthesis - Thermoanaerobacter brockii
KEGG pathway tbo00061
Organism: Thermoanaerobacter brockii (Prokaryotes > Bacteria > Clostridia > Thermoanaerobacter)
The steps and any description are KEGG's general ones. This genome's genes are matched to them by orthology.
Class: Metabolism > Lipid metabolism

## Fatty acid biosynthesis, elongation (module M00083, complete in this genome)
1) Acetyl-[acyl-carrier protein] + Malonyl-[acyl-carrier protein] => Acetoacetyl-[acp]. Acetyl-[acyl-carrier protein] + Malonyl-[acyl-carrier protein] <=> Acetoacetyl-[acp] + CO2 + Acyl-carrier protein (R04355, EC 2.3.1.179). Catalysed by 3-oxoacyl-[acyl-carrier-protein] synthase II: Thebr_1314.
2) Acetoacetyl-[acp] <=> (3R)-3-Hydroxybutanoyl-[acyl-carrier protein]. (3R)-3-Hydroxybutanoyl-[acyl-carrier protein] + NADP+ <=> Acetoacetyl-[acp] + NADPH + H+ (R04533, EC 1.1.1.100). Catalysed by 3-oxoacyl-[acyl-carrier protein] reductase: Thebr_1316, Thebr_2237.
3) (3R)-3-Hydroxybutanoyl-[acyl-carrier protein] <=> But-2-enoyl-[acyl-carrier protein]. (3R)-3-Hydroxybutanoyl-[acyl-carrier protein] <=> But-2-enoyl-[acyl-carrier protein] + H2O (R04428, EC 4.2.1.59). Catalysed by 3-hydroxyacyl-[acyl-carrier-protein] dehydratase: Thebr_2134.
4) But-2-enoyl-[acyl-carrier protein] <=> Butyryl-[acp]. Butyryl-[acp] + NAD+ <=> But-2-enoyl-[acyl-carrier protein] + NADH + H+ (R04429, EC 1.3.1.9). Catalysed by enoyl-[acyl-carrier protein] reductase II: Thebr_1318.
5) Butyryl-[acp] + Malonyl-[acyl-carrier protein] => 3-Oxohexanoyl-[acp]. Butyryl-[acp] + Malonyl-[acyl-carrier protein] <=> 3-Oxohexanoyl-[acp] + CO2 + Acyl-carrier protein (R04952, EC 2.3.1.179). Catalysed by 3-oxoacyl-[acyl-carrier-protein] synthase II: Thebr_1314.
6) 3-Oxohexanoyl-[acp] <=> (3R)-3-Hydroxyhexanoyl-[acyl-carrier protein]. (3R)-3-Hydroxyhexanoyl-[acyl-carrier protein] + NADP+ <=> 3-Oxohexanoyl-[acp] + NADPH + H+ (R04953, EC 1.1.1.100). Catalysed by 3-oxoacyl-[acyl-carrier protein] reductase: Thebr_1316, Thebr_2237.
7) (3R)-3-Hydroxyhexanoyl-[acyl-carrier protein] <=> trans-Hex-2-enoyl-[acp]. (3R)-3-Hydroxyhexanoyl-[acyl-carrier protein] <=> trans-Hex-2-enoyl-[acp] + H2O (R04954, EC 4.2.1.59). Catalysed by 3-hydroxyacyl-[acyl-carrier-protein] dehydratase: Thebr_2134.
8) trans-Hex-2-enoyl-[acp] <=> Hexanoyl-[acp]. Hexanoyl-[acp] + NAD+ <=> trans-Hex-2-enoyl-[acp] + NADH + H+ (R04955, EC 1.3.1.9). Catalysed by enoyl-[acyl-carrier protein] reductase II: Thebr_1318.
9) Hexanoyl-[acp] + Malonyl-[acyl-carrier protein] => 3-Oxooctanoyl-[acp]. Hexanoyl-[acp] + Malonyl-[acyl-carrier protein] <=> 3-Oxooctanoyl-[acp] + CO2 + Acyl-carrier protein (R04957, EC 2.3.1.179). Catalysed by 3-oxoacyl-[acyl-carrier-protein] synthase II: Thebr_1314.
10) 3-Oxooctanoyl-[acp] <=> (3R)-3-Hydroxyoctanoyl-[acyl-carrier protein]. (3R)-3-Hydroxyoctanoyl-[acyl-carrier protein] + NADP+ <=> 3-Oxooctanoyl-[acp] + NADPH + H+ (R04536, EC 1.1.1.100). Catalysed by 3-oxoacyl-[acyl-carrier protein] reductase: Thebr_1316, Thebr_2237.
11) (3R)-3-Hydroxyoctanoyl-[acyl-carrier protein] <=> trans-Oct-2-enoyl-[acp]. (3R)-3-Hydroxyoctanoyl-[acyl-carrier protein] <=> trans-Oct-2-enoyl-[acp] + H2O (R04537, EC 4.2.1.59). Catalysed by 3-hydroxyacyl-[acyl-carrier-protein] dehydratase: Thebr_2134.
12) trans-Oct-2-enoyl-[acp] <=> Octanoyl-[acp]. Octanoyl-[acp] + NAD+ <=> trans-Oct-2-enoyl-[acp] + NADH + H+ (R04958, EC 1.3.1.9). Catalysed by enoyl-[acyl-carrier protein] reductase II: Thebr_1318.
13) Octanoyl-[acp] + Malonyl-[acyl-carrier protein] => 3-Oxodecanoyl-[acp]. Octanoyl-[acp] + Malonyl-[acyl-carrier protein] <=> 3-Oxodecanoyl-[acp] + CO2 + Acyl-carrier protein (R04960, EC 2.3.1.179). Catalysed by 3-oxoacyl-[acyl-carrier-protein] synthase II: Thebr_1314.
14) 3-Oxodecanoyl-[acp] <=> (3R)-3-Hydroxydecanoyl-[acyl-carrier protein]. (3R)-3-Hydroxydecanoyl-[acyl-carrier protein] + NADP+ <=> 3-Oxodecanoyl-[acp] + NADPH (R04534, EC 1.1.1.100). Catalysed by 3-oxoacyl-[acyl-carrier protein] reductase: Thebr_1316, Thebr_2237.
15) (3R)-3-Hydroxydecanoyl-[acyl-carrier protein] <=> trans-Dec-2-enoyl-[acp]. (3R)-3-Hydroxydecanoyl-[acyl-carrier protein] <=> trans-Dec-2-enoyl-[acp] + H2O (R04535, EC 4.2.1.59). Catalysed by 3-hydroxyacyl-[acyl-carrier-protein] dehydratase: Thebr_2134.
16) trans-Dec-2-enoyl-[acp] <=> Decanoyl-[acp]. Decanoyl-[acp] + NAD+ <=> trans-Dec-2-enoyl-[acp] + NADH + H+ (R04961, EC 1.3.1.9). Catalysed by enoyl-[acyl-carrier protein] reductase II: Thebr_1318.
17) Decanoyl-[acp] + Malonyl-[acyl-carrier protein] => 3-Oxododecanoyl-[acp]. Decanoyl-[acp] + Malonyl-[acyl-carrier protein] <=> 3-Oxododecanoyl-[acp] + CO2 + Acyl-carrier protein (R04963, EC 2.3.1.179). Catalysed by 3-oxoacyl-[acyl-carrier-protein] synthase II: Thebr_1314.
18) 3-Oxododecanoyl-[acp] <=> (3R)-3-Hydroxydodecanoyl-[acyl-carrier protein]. (3R)-3-Hydroxydodecanoyl-[acyl-carrier protein] + NADP+ <=> 3-Oxododecanoyl-[acp] + NADPH + H+ (R04964, EC 1.1.1.100). Catalysed by 3-oxoacyl-[acyl-carrier protein] reductase: Thebr_1316, Thebr_2237.
19) (3R)-3-Hydroxydodecanoyl-[acyl-carrier protein] <=> trans-Dodec-2-enoyl-[acp]. (3R)-3-Hydroxydodecanoyl-[acyl-carrier protein] <=> trans-Dodec-2-enoyl-[acp] + H2O (R04965, EC 4.2.1.59). Catalysed by 3-hydroxyacyl-[acyl-carrier-protein] dehydratase: Thebr_2134.
20) trans-Dodec-2-enoyl-[acp] <=> Dodecanoyl-[acyl-carrier protein]. Dodecanoyl-[acyl-carrier protein] + NAD+ <=> trans-Dodec-2-enoyl-[acp] + NADH + H+ (R04724, EC 1.3.1.9). Catalysed by enoyl-[acyl-carrier protein] reductase II: Thebr_1318.
21) Dodecanoyl-[acyl-carrier protein] + Malonyl-[acyl-carrier protein] => 3-Oxotetradecanoyl-[acp]. Dodecanoyl-[acyl-carrier protein] + Malonyl-[acyl-carrier protein] <=> 3-Oxotetradecanoyl-[acp] + CO2 + Acyl-carrier protein (R04726, EC 2.3.1.179). Catalysed by 3-oxoacyl-[acyl-carrier-protein] synthase II: Thebr_1314.
22) 3-Oxotetradecanoyl-[acp] <=> (3R)-3-Hydroxytetradecanoyl-[acyl-carrier protein]. (3R)-3-Hydroxytetradecanoyl-[acyl-carrier protein] + NADP+ <=> 3-Oxotetradecanoyl-[acp] + NADPH + H+ (R04566, EC 1.1.1.100). Catalysed by 3-oxoacyl-[acyl-carrier protein] reductase: Thebr_1316, Thebr_2237.
23) (3R)-3-Hydroxytetradecanoyl-[acyl-carrier protein] <=> trans-Tetradec-2-enoyl-[acp]. (3R)-3-Hydroxytetradecanoyl-[acyl-carrier protein] <=> trans-Tetradec-2-enoyl-[acp] + H2O (R04568, EC 4.2.1.59). Catalysed by 3-hydroxyacyl-[acyl-carrier-protein] dehydratase: Thebr_2134.
24) trans-Tetradec-2-enoyl-[acp] <=> Tetradecanoyl-[acp]. Tetradecanoyl-[acp] + NAD+ <=> trans-Tetradec-2-enoyl-[acp] + NADH + H+ (R04966, EC 1.3.1.9). Catalysed by enoyl-[acyl-carrier protein] reductase II: Thebr_1318.
25) Tetradecanoyl-[acp] + Malonyl-[acyl-carrier protein] => 3-Oxohexadecanoyl-[acp]. Tetradecanoyl-[acp] + Malonyl-[acyl-carrier protein] <=> 3-Oxohexadecanoyl-[acp] + CO2 + Acyl-carrier protein (R04968, EC 2.3.1.179). Catalysed by 3-oxoacyl-[acyl-carrier-protein] synthase II: Thebr_1314.
26) 3-Oxohexadecanoyl-[acp] <=> (3R)-3-Hydroxypalmitoyl-[acyl-carrier protein]. (3R)-3-Hydroxypalmitoyl-[acyl-carrier protein] + NADP+ <=> 3-Oxohexadecanoyl-[acp] + NADPH + H+ (R04543, EC 1.1.1.100). Catalysed by 3-oxoacyl-[acyl-carrier protein] reductase: Thebr_1316, Thebr_2237.
27) (3R)-3-Hydroxypalmitoyl-[acyl-carrier protein] <=> trans-Hexadec-2-enoyl-[acp]. (3R)-3-Hydroxypalmitoyl-[acyl-carrier protein] <=> trans-Hexadec-2-enoyl-[acp] + H2O (R04544, EC 4.2.1.59). Catalysed by 3-hydroxyacyl-[acyl-carrier-protein] dehydratase: Thebr_2134.
28) trans-Hexadec-2-enoyl-[acp] <=> Hexadecanoyl-[acp]. Hexadecanoyl-[acp] + NAD+ <=> trans-Hexadec-2-enoyl-[acp] + NADH + H+ (R04969, EC 1.3.1.9). Catalysed by enoyl-[acyl-carrier protein] reductase II: Thebr_1318.

## Fatty acid biosynthesis, initiation (module M00082, partly present)
1) Acetyl-CoA <=> Malonyl-CoA. Reaction R00742. No gene is listed for this step.
2) Malonyl-CoA => Malonyl-[acyl-carrier protein]. Malonyl-CoA + Acyl-carrier protein <=> CoA + Malonyl-[acyl-carrier protein] (R01626, EC 2.3.1.39). Catalysed by [acyl-carrier-protein] S-malonyltransferase: Thebr_1317.
3) From the substrate of step 1: Acetyl-CoA => Acetyl-[acyl-carrier protein]. Reaction R01624. No gene is listed for this step.
4) Acetyl-[acyl-carrier protein] + Malonyl-[acyl-carrier protein] => Acetoacetyl-[acp]. Reaction R04355 (Thebr_1314), as in step 1 of module M00083.
* Alternative to steps 3-4: Acetyl-CoA + Malonyl-[acyl-carrier protein] => Acetoacetyl-[acp]. Acetyl-CoA + Malonyl-[acyl-carrier protein] <=> Acetoacetyl-[acp] + CoA + CO2 (R10707, EC 2.3.1.180). Catalysed by 3-oxoacyl-[acyl-carrier-protein] synthase III: Thebr_1319.

## Further reactions
* Hexadecanoic acid => Palmitoyl-CoA. ATP + Hexadecanoic acid + CoA <=> AMP + Palmitoyl-CoA + Diphosphate (R01280, EC 6.2.1.3). Catalysed by long-chain-fatty-acid---CoA ligase: Thebr_0594.
* Acyl-[acyl-carrier protein] + Malonyl-[acyl-carrier protein] => 3-Oxoacyl-[acyl-carrier protein]. Acyl-[acyl-carrier protein] + Malonyl-[acyl-carrier protein] <=> 3-Oxoacyl-[acyl-carrier protein] + CO2 + Acyl-carrier protein (R02768, EC 2.3.1.179). Catalysed by 3-oxoacyl-[acyl-carrier-protein] synthase II: Thebr_1314.
* 3-Oxoacyl-[acyl-carrier protein] <=> (3R)-3-Hydroxyacyl-[acyl-carrier protein]. (3R)-3-Hydroxyacyl-[acyl-carrier protein] + NADP+ <=> 3-Oxoacyl-[acyl-carrier protein] + NADPH + H+ (R02767, EC 1.1.1.100). Catalysed by 3-oxoacyl-[acyl-carrier protein] reductase: Thebr_1316, Thebr_2237.
* (3R)-3-Hydroxyacyl-[acyl-carrier protein] <=> trans-2,3-Dehydroacyl-[acyl-carrier protein]. (3R)-3-Hydroxyacyl-[acyl-carrier protein] <=> trans-2,3-Dehydroacyl-[acyl-carrier protein] + H2O (R10208, EC 4.2.1.59). Catalysed by 3-hydroxyacyl-[acyl-carrier-protein] dehydratase: Thebr_2134.
* trans-2,3-Dehydroacyl-[acyl-carrier protein] <=> Acyl-[acyl-carrier protein]. Acyl-[acyl-carrier protein] + NAD+ <=> trans-2,3-Dehydroacyl-[acyl-carrier protein] + NADH + H+ (R01403, EC 1.3.1.9). Catalysed by enoyl-[acyl-carrier protein] reductase II: Thebr_1318.
* Hexadecanoyl-[acp] + Malonyl-[acyl-carrier protein] => 3-Oxostearoyl-[acp]. Hexadecanoyl-[acp] + Malonyl-[acyl-carrier protein] <=> 3-Oxostearoyl-[acp] + Acyl-carrier protein + CO2 (R07762, EC 2.3.1.179). Catalysed by 3-oxoacyl-[acyl-carrier-protein] synthase II: Thebr_1314.
* 3-Oxostearoyl-[acp] <=> (3R)-3-Hydroxyoctadecanoyl-[acyl-carrier protein]. 3-Oxostearoyl-[acp] + NADPH + H+ <=> (3R)-3-Hydroxyoctadecanoyl-[acyl-carrier protein] + NADP+ (R07763, EC 1.1.1.100). Catalysed by 3-oxoacyl-[acyl-carrier protein] reductase: Thebr_1316, Thebr_2237.
* (3R)-3-Hydroxyoctadecanoyl-[acyl-carrier protein] <=> (2E)-Octadecenoyl-[acp]. (3R)-3-Hydroxyoctadecanoyl-[acyl-carrier protein] <=> (2E)-Octadecenoyl-[acp] + H2O (R07764, EC 2.3.1.-, 4.2.1.-). Catalysed by 3-hydroxyacyl-[acyl-carrier-protein] dehydratase: Thebr_2134.
* (2E)-Octadecenoyl-[acp] <=> Octadecanoyl-[acyl-carrier protein]. (2E)-Octadecenoyl-[acp] + NADH + H+ <=> Octadecanoyl-[acyl-carrier protein] + NAD+ (R07765, EC 1.3.1.9). Catalysed by enoyl-[acyl-carrier protein] reductase II: Thebr_1318.
* Long-chain fatty acid => Long-chain acyl-CoA. ATP + Long-chain fatty acid + CoA <=> AMP + Diphosphate + Long-chain acyl-CoA (R00390, EC 6.2.1.3). Catalysed by long-chain-fatty-acid---CoA ligase: Thebr_0594.

## Other genes on the map
* Thebr_1315: acyl carrier protein [K02078]

## Modules complete in this genome
* beta-Oxidation, acyl-CoA synthesis (M00086)
* Fatty acid biosynthesis, elongation (M00083)
